Fruitfly-GEM: Dietary fiber binding
Organism: Drosophila melanogaster
12 reactions.

reaction | equation | compartment | EC | gene rule | PMID
MAR06867: Binding of Betaglucans with Glycocholate | glycocholate + Beta-Glucans => Beta Glucan-Glycocholate Complex | extracellular | - | - | 19119839, 19337540, 17251929
MAR06868: Binding of Betaglucans with Taurocholate | taurocholate + Beta-Glucans => beta glucan-taurocholic acid complex | extracellular | - | - | 19119839, 19337540, 17251929
MAR06869: Binding of Betaglucans with Taurodeoxycholate | taurodeoxycholate + Beta-Glucans => beta glucan-taurodeoxycholic acid complex | extracellular | - | - | 19119839, 19337540, 17251929
MAR06919: Binding of Guar Gums with Deoxyxholic Acid | 3alpha,12alpha-dihydroxy-5beta-cholanate + Gums => guar gum-deoxyxholic acid complex | extracellular | - | - | 21611850, 7825524
MAR06920: Binding of Guar Gums with Glycocholate | glycocholate + Gums => Guar Gum-Glycocholate Complex | extracellular | - | - | 21611850, 7825524
MAR06922: Binding of Guar Gums with Taurocholate | taurocholate + Gums => guar gum-taurocholic acid complex | extracellular | - | - | 21611850, 7825524
MAR07159: Binding of Pectins with Deoxycholic Acid | 3alpha,12alpha-dihydroxy-5beta-cholanate + H+ + Pectin => pectin-deoxycholic acid complex | extracellular | - | - | 16925468, 12537466, 9808647
MAR07176: Binding of Pectins with Glycocholate | glycocholate + H+ + Pectin => Pectin-Glycocholate Complex | extracellular | - | - | 16925468, 12537466, 9808647
MAR07177: Binding of Pectins with Taurocholate | H+ + taurocholate + Pectin => pectin-taurocholic acid complex | extracellular | - | - | 16925468, 12537466, 9808647
MAR07195: Binding of Psyllium with Glycocholate | glycocholate + Psyllium => psillium-glycocholic acid complex | extracellular | - | - | -
MAR07255: Binding of Psyllium with Taurocholate | taurocholate + Psyllium => psyllium-taurocholic acid complex | extracellular | - | - | -
MAR07439: Binding of Psyllium with Taurodeoxycholate | taurodeoxycholate + Psyllium => psyllium-taurodeoxycholic acid complex | extracellular | - | - | -